RNA processing > mRNA sequestration
Sorghum bicolor, MapMan bin assignment (PLAZA 5.0)

Identifier: 16.8
Parent bin: RNA processing
Child terms with annotated genes: RNA processing > mRNA sequestration > mRNA endoribonuclease (G3BP) (7); RNA processing > mRNA sequestration > mRNA-binding regulatory factor (TZF) (8); RNA processing > mRNA sequestration > mRNA-binding regulatory factor (UBP1) (2); RNA processing > mRNA sequestration > mRNA-binding regulatory factor (RBP45/47) (9); RNA processing > mRNA sequestration > ribonuclease (TSN) (2)

RNA processing > mRNA sequestration > mRNA endoribonuclease (G3BP) (7):
LOC8066039, LOC8056061, LOC8064463, LOC110429525, LOC8069463, LOC8060657, LOC110432942

RNA processing > mRNA sequestration > mRNA-binding regulatory factor (TZF) (8):
- LOC8066609 (zinc finger CCCH domain-containing protein 2)
- LOC8056356 (zinc finger CCCH domain-containing protein 50)
- LOC110430358 (zinc finger CCCH domain-containing protein 37-like)
- LOC8074415 (zinc finger CCCH domain-containing protein 20)
- LOC8065905 (zinc finger CCCH domain-containing protein 35)
- LOC8071266 (zinc finger CCCH domain-containing protein 33)
- LOC8062952 (zinc finger CCCH domain-containing protein 24)
- LOC8064615 (zinc finger CCCH domain-containing protein 67)

RNA processing > mRNA sequestration > mRNA-binding regulatory factor (UBP1) (2):
- LOC8062439 (oligouridylate-binding protein 1B)
- LOC110435536 (oligouridylate-binding protein 1B-like)

RNA processing > mRNA sequestration > mRNA-binding regulatory factor (RBP45/47) (9):
- LOC8057438 (polyadenylate-binding protein RBP47)
- LOC8054492 (polyadenylate-binding protein RBP45)
- LOC8059803 (polyadenylate-binding protein RBP47B')
- LOC8072609 (polyadenylate-binding protein RBP47)
- LOC8080123 (polyadenylate-binding protein RBP45)
- LOC8066818 (polyadenylate-binding protein RBP45)
- LOC8063033 (polyadenylate-binding protein RBP45)
- LOC110433017 (polyadenylate-binding protein RBP47-like)
- LOC110437054 (polyadenylate-binding protein RBP45-like)

RNA processing > mRNA sequestration > ribonuclease (TSN) (2):
LOC8056813 LOC8075236
